Complex: Predicted complex LIPF-LIPN-RBCK1-RNF31 and others
Organism: Homo sapiens
Complex Portal accession: CPX-11028

Components:
1. LIPF (Gastric triacylglycerol lipase, UniProt P07098)
2. LIPN (Lipase member N, UniProt Q5VXI9)
3. RNF31 (E3 ubiquitin-protein ligase RNF31, UniProt Q96EP0)
4. RBCK1 (RanBP-type and C3HC4-type zinc finger-containing protein 1, UniProt Q9BYM8)
5. SHARPIN (Sharpin, UniProt Q9H0F6)

hu.MAP: huMAP3_10727.1
Evidence: machine learning method evidence used in automatic assertion (ECO:0008004)